L-tryptophan biosynthesis in Aspergillus cristatus

Class: Amino-acid biosynthesis. Proteins placed by automatic annotation (unreviewed entries).

Sub-pathway: L-tryptophan from chorismate
Step 4 of 5: indole-3-glycerol-phosphate synthase (EC 4.1.1.48); phosphoribosylanthranilate isomerase (EC 5.3.1.24); anthranilate synthase (EC 4.1.3.27). Genes: SI65_07684 (A0A1E3B711)
  1-(2-carboxyphenylamino)-1-deoxy-D-ribulose 5-phosphate + H(+) = (1S,2R)-1-C-(indol-3-yl)glycerol 3-phosphate + CO2 + H2O [RHEA:23476]
  N-(5-phospho-beta-D-ribosyl)anthranilate = 1-(2-carboxyphenylamino)-1-deoxy-D-ribulose 5-phosphate [RHEA:21540]
  chorismate + L-glutamine = anthranilate + pyruvate + L-glutamate + H(+) [RHEA:21732]
Step 5 of 5: tryptophan synthase (EC 4.2.1.20). Genes: SI65_09131 (A0A1E3B3R0), SI65_08444 (A0A1E3B4W6)
  (1S,2R)-1-C-(indol-3-yl)glycerol 3-phosphate + L-serine = D-glyceraldehyde 3-phosphate + L-tryptophan + H2O [RHEA:10532]

Not placed at a step:
Other members. Genes: SI65_00483 (A0A1E3BPJ8)
